Coenzyme A biosynthesis in Elstera cyanobacteriorum

Class: Cofactor biosynthesis. Proteins placed by automatic annotation (unreviewed entries).

Sub-pathway: CoA from (R)-pantothenate
Step 1 of 5: pantothenate kinase (EC 2.7.1.33). Genes: coaX (CHR90_09660, A0A255XQ05)
  (R)-pantothenate + ATP = (R)-4'-phosphopantothenate + ADP + H(+) [RHEA:16373]
Step 3 of 5: phosphopantothenoylcysteine decarboxylase (EC 4.1.1.36); phosphopantothenate--cysteine ligase (CTP) (EC 6.3.2.5). Genes: coaBC (CHR90_14955, A0A255XJX1)
  N-[(R)-4-phosphopantothenoyl]-L-cysteine + H(+) = (R)-4'-phosphopantetheine + CO2 [RHEA:16793]
  (R)-4'-phosphopantothenate + L-cysteine + CTP = N-[(R)-4-phosphopantothenoyl]-L-cysteine + CMP + diphosphate + H(+) [RHEA:19397]
Step 4 of 5: pantetheine-phosphate adenylyltransferase (EC 2.7.7.3). Genes: coaD (CHR90_10345, A0A255XRL6)
  (R)-4'-phosphopantetheine + ATP + H(+) = 3'-dephospho-CoA + diphosphate [RHEA:19801]
Step 5 of 5: dephospho-CoA kinase (EC 2.7.1.24). Genes: coaE (CHR90_07145, A0A255XU41)
  3'-dephospho-CoA + ATP = ADP + CoA + H(+) [RHEA:18245]
